One subsystem of AGORA2 Geobacillus vulcani PSS1, a genome-scale metabolic model of Geobacillus vulcani PSS1, version 2.01: 27 reactions and 18 genes.
Reactions are grouped by the subsystem they have in other AGORA2 strains.

reaction | equation | compartment | EC | gene rule | PMID
5-dehydro-D-gluconate reductase | 5-Dehydro-D-gluconate + H+ + NADPH <-> D-gluconate + NADP+ | cytoplasm | 1.1.1.69 | g.241237.CDS.3402 | -
gluconokinase | ATP + D-gluconate -> 6-Phospho-D-gluconate + ADP + H+ | cytoplasm | 2.7.1.12 | g.241237.CDS.2461 or g.241237.CDS.2461 | -
6-phosphogluconate dehydratase | 6-Phospho-D-gluconate -> 2-Dehydro-3-deoxy-D-gluconate 6-phosphate + H2O | cytoplasm | 4.2.1.12 | - | -
2-dehydro-3-deoxy-phosphogluconate aldolase | 2-Dehydro-3-deoxy-D-gluconate 6-phosphate -> Glyceraldehyde 3-phosphate + Pyruvate | cytoplasm | 4.1.2.14 | - | -
2-Deoxy-D-ribose-5-phosphate acetaldehyde-lyase | 2-deoxy-D-ribose 5-phosphate(2-) <-> Acetaldehyde + Glyceraldehyde 3-phosphate | cytoplasm | 4.1.2.4 | g.241237.CDS.2752 | -
Transaldolase | Glyceraldehyde 3-phosphate + Sedoheptulose 7-phosphate <-> D-Erythrose 4-phosphate + D-Fructose 6-phosphate | cytoplasm | 2.2.1.2 | g.241237.CDS.1703 | -
Sedoheptulose 1,7-bisphosphate D-glyceraldehyde-3-phosphate-lyase | Sedoheptulose 1,7-bisphosphate <-> Dihydroxyacetone phosphate + D-Erythrose 4-phosphate | cytoplasm | 4.1.2.13 | g.241237.CDS.1587 | -
Transketolase | D-Erythrose 4-phosphate + D-xylulose 5-phosphate(2-) <-> D-Fructose 6-phosphate + Glyceraldehyde 3-phosphate | cytoplasm | 2.2.1.1 | g.241237.CDS.3394 | -
Transketolase | alpha-D-Ribose 5-phosphate + D-xylulose 5-phosphate(2-) <-> Glyceraldehyde 3-phosphate + Sedoheptulose 7-phosphate | cytoplasm | 2.2.1.1 | g.241237.CDS.3394 | -
ATPSedoheptulose 7-phosphate 1-phosphotransferase | ATP + Sedoheptulose 7-phosphate -> ADP + H+ + Sedoheptulose 1,7-bisphosphate | cytoplasm | 2.7.1.11 | g.241237.CDS.1792 | -
Phosphogluconate Dehydrogenase | 6-Phospho-D-gluconate + NADP+ -> CO2 + NADPH + D-ribulose 5-phosphate(2-) | cytoplasm | 1.1.1.351, 1.1.1.44 | g.241237.CDS.2850 | -
Ribulose 5-Phosphate 3-Epimerase | D-ribulose 5-phosphate(2-) <-> D-xylulose 5-phosphate(2-) | cytoplasm | 5.1.3.1 | g.241237.CDS.3280 | -
Ribose-5-Phosphate Isomerase | alpha-D-Ribose 5-phosphate <-> D-ribulose 5-phosphate(2-) | cytoplasm | 5.3.1.6 | g.241237.CDS.1434 | -
phosphogluconate dehydrogenase, NAD-dependent | 6-Phospho-D-gluconate + NAD+ -> CO2 + NADH + D-ribulose 5-phosphate(2-) | cytoplasm | - | g.241237.CDS.2850 | -
Deoxyribokinase | ATP + 2-deoxy-D-ribose -> 2-deoxy-D-ribose 5-phosphate(2-) + ADP + H+ | cytoplasm | 2.7.1.15 | g.241237.CDS.1396 | -
2-Deoxy-D-Ribose 1-Phosphate 1, 5-Phosphomutase Ec:5.4.2.7 | 2-Deoxy-D-ribose 1-phosphate <-> 2-deoxy-D-ribose 5-phosphate(2-) | cytoplasm | 5.4.2.7 | g.241237.CDS.2389 | -
beta-D-Glucose-6-phosphateNADP+ 1-oxoreductase | beta-D-glucose 6-phosphate + NADP+ <-> 6-phospho-D-glucono-1,5-lactone + H+ + NADPH | cytoplasm | 1.1.1.49 | g.241237.CDS.2438 | -
glucose 6-phosphate dehydrogenase | D-Glucose 6-phosphate + NADP+ -> 6-phospho-D-glucono-1,5-lactone + H+ + NADPH | cytoplasm | - | g.241237.CDS.2438 | -
Glucose dehydrogenase (ubiquinone-8 as acceptor) | D-glucose [extracellular] + H2O [extracellular] + Ubiquinone-8 [cytoplasm] -> D-gluconate [extracellular] + H+ [extracellular] + Ubiquinol-8 [cytoplasm] | several | - | - | -
beta-D-Glucose:NAD+ 1-oxoreductase | beta D-glucose + NAD+ <-> Gluconolactone + H+ + NADH | cytoplasm | 1.1.1.47 | g.241237.CDS.848 or g.241237.CDS.848 | -
beta-D-Glucose:NADP+ 1-oxoreductase | beta D-glucose + NADP+ <-> Gluconolactone + H+ + NADPH | cytoplasm | 1.1.1.47 | g.241237.CDS.848 or g.241237.CDS.848 | -
Phosphopentomutase | alpha-D-Ribose 1-phosphate <-> alpha-D-Ribose 5-phosphate | cytoplasm | 5.4.2.-, 5.4.2.2, 5.4.2.7 | g.241237.CDS.2389 | -
Phosphoribosylpyrophosphate Synthetase | ATP + alpha-D-Ribose 5-phosphate <-> AMP + H+ + 5-Phospho-alpha-D-ribose 1-diphosphate | cytoplasm | 2.7.6.1 | g.241237.CDS.1366 | -
Ribokinase | ATP + D-ribose -> ADP + H+ + alpha-D-Ribose 5-phosphate | cytoplasm | 2.7.1.15 | g.241237.CDS.1396 | -
D-Ribulokinase | ATP + D-ribulose -> ADP + H+ + D-ribulose 5-phosphate(2-) | cytoplasm | 2.7.1.47 | g.241237.CDS.2375 or g.241237.CDS.3262 | -
L-ribulokinase (L-ribulose) | ATP + L-Ribulose -> ADP + H+ + L-Ribulose 5-phosphate | cytoplasm | 2.7.1.16 | g.241237.CDS.2375 | -
Xylulokinase | ATP + D-xylulose -> ADP + H+ + D-xylulose 5-phosphate(2-) | cytoplasm | 2.7.1.17 | g.241237.CDS.2312 | -

Genes: g.241237.CDS.3402, g.241237.CDS.1396, g.241237.CDS.2752, g.241237.CDS.1587, g.241237.CDS.2438, g.241237.CDS.2850, g.241237.CDS.2461, g.241237.CDS.848, g.241237.CDS.1792, g.241237.CDS.2389, g.241237.CDS.1366, g.241237.CDS.2375, g.241237.CDS.3262, g.241237.CDS.3280, g.241237.CDS.1434, g.241237.CDS.1703, g.241237.CDS.3394, g.241237.CDS.2312

Subsystem: Pentose phosphate pathway